AGORA2 Roseburia inulinivorans ERR1022293: Fatty acid oxidation
Organism: Roseburia inulinivorans ERR1022293
9 reactions and 4 genes.

1. acetyl-CoA C-acyltransferase (butanoyl-CoA) (r) (ACACT2r), EC 2.3.1.16
   Acetyl-CoA + Butanoyl-CoA <=> 3-Oxohexanoyl-CoA + CoA  (cytosol)
   Genes: ERR1022293.contigs.RAST.CDS.1588 or ERR1022293.contigs.RAST.CDS.1588

2. acetyl-CoA C-acyltransferase (hexanoyl-CoA) (r) (ACACT3r), EC 2.3.1.16
   Acetyl-CoA + Hexanoyl-CoA (n-C6:0CoA) <=> 3-Oxooctanoyl-CoA + CoA  (cytosol)
   Genes: ERR1022293.contigs.RAST.CDS.1588

3. acetyl-CoA C-acyltransferase (octanoyl-CoA) (r) (ACACT4r), EC 2.3.1.16
   Acetyl-CoA + Octanoyl-CoA (n-C8:0CoA) <=> 3-Oxodecanoyl-CoA + CoA  (cytosol)
   Genes: ERR1022293.contigs.RAST.CDS.1588

4. acetyl-CoA C-acyltransferase (decanoyl-CoA) (r) (ACACT5r), EC 2.3.1.16
   Acetyl-CoA + Decanoyl-CoA (n-C10:0CoA) <=> 3-Oxododecanoyl-CoA + CoA  (cytosol)
   Genes: ERR1022293.contigs.RAST.CDS.1588

5. acetyl-CoA C-acyltransferase (dodecanoyl-CoA) (r) (ACACT6r), EC 2.3.1.16
   Acetyl-CoA + Dodecanoyl-CoA (n-C12:0CoA) <=> 3-Oxotetradecanoyl-CoA + CoA  (cytosol)
   Genes: ERR1022293.contigs.RAST.CDS.1588

6. acetyl-CoA C-acyltransferase (tetradecanoyl-CoA) (r) (ACACT7r), EC 2.3.1.16
   Acetyl-CoA + Tetradecanoyl-CoA (n-C14:0CoA) <=> 3-oxopalmitoyl-CoA(4-) + CoA  (cytosol)
   Genes: ERR1022293.contigs.RAST.CDS.1588

7. Acetyl Coenzyme A Acp Transacylase (ACOATA), EC 2.3.1.38
   acyl carrier protein + Acetyl-CoA <=> Acetyl-ACP + CoA  (cytosol)
   Genes: ERR1022293.contigs.RAST.CDS.1307 and ERR1022293.contigs.RAST.CDS.1304

8. Palmitoyl Coenzyme A Hydrolase (HMR_0402), EC 3.1.2.2
   H2O + gamma-linolenoyl-CoA(4-) => CoA + H+ + gamma-linolenate  (cytosol)

9. Malonyl Coenzyme A-Acp Transacylase (MCOATA), EC 2.3.1.85
   acyl carrier protein + Malonyl-CoA <=> CoA + Malonyl-[acyl-carrier protein]  (cytosol)
   Genes: ERR1022293.contigs.RAST.CDS.1302

Genes: ERR1022293.contigs.RAST.CDS.1588, ERR1022293.contigs.RAST.CDS.1307, ERR1022293.contigs.RAST.CDS.1304, ERR1022293.contigs.RAST.CDS.1302